Arginine biosynthesis in Abyssicoccus albus S31

Genome GCF_001989575.1 (Bacilli); 4 of 12 orthologous groups present.

- ArgD, Acetylornithine aminotransferase (COG4992; EC 2.6.1.11;EC 2.6.1.17): BVH56_RS06580 (WP_077140681.1, 397 aa)
  N(2)-acetyl-L-ornithine + 2-oxoglutarate = N-acetyl-L-glutamate 5-semialdehyde + L-glutamate; N-succinyl-(2S,6S)-2,6-diaminopimelate + 2-oxoglutarate = (S)-2-succinylamino-6-oxoheptanedioate + L-glutamate
- ArgE, Acetylornithine deacetylase (COG0624; EC 3.5.1.16): BVH56_RS06060 (WP_077140591.1, 471 aa)
  N(2)-acetyl-L-ornithine + H2O = L-ornithine + acetate
- CarA, Carbamoylphosphate synthase small subunit (COG0505; EC 6.3.5.5): BVH56_RS05235 (WP_077140439.1, 369 aa)
  hydrogencarbonate + L-glutamine + 2 ATP + H2O = carbamoyl phosphate + L-glutamate + 2 ADP + phosphate + 2 H(+)
- CarB, Carbamoylphosphate synthase large subunit (COG0458; EC 6.3.5.5): BVH56_RS00145 (WP_077139546.1, 402 aa), BVH56_RS05230 (WP_077140438.1, 1060 aa)
  hydrogencarbonate + L-glutamine + 2 ATP + H2O = carbamoyl phosphate + L-glutamate + 2 ADP + phosphate + 2 H(+)
Not found in this genome: ArgA (COG1246), ArgJ (COG1364), ArgB (COG0548), ArgC (COG0002), ArgD (COG0160), ArgF (COG0078), ArgG (COG0137), ArgH (COG0165)
